Pathway: Biosynthesis of various plant secondary metabolites - Gimesia panareensis
KEGG pathway gpn00999
Organism: Gimesia panareensis (Prokaryotes > Bacteria > Planctomycetota > Gimesia)
The steps and any description are KEGG's general ones. This genome's genes are matched to them by orthology.
Class: Metabolism > Biosynthesis of other secondary metabolites

## Reactions
  L-Methionine => S-Adenosyl-L-methionine. Orthophosphate + Diphosphate + S-Adenosyl-L-methionine <=> ATP + L-Methionine + H2O (R00177, EC 2.5.1.6). Catalysed by S-adenosylmethionine synthetase: metK (Pan110_20120), Pan110_37860.
  3-Dehydroshikimate => 3,5-Dehydroshikimate. 3-Dehydroshikimate + NADP+ <=> 3,5-Dehydroshikimate + NADPH + H+ (R12885, EC 1.1.1.25). Catalysed by 3-dehydroquinate dehydratase / shikimate dehydrogenase: aroE_1 (Pan110_03980), aroE_2 (Pan110_10400).
